Organism: Rattus norvegicus (translated from human by orthology)
Evidence: text mining, prediction, high-throughput screens or automatic expansion of pathway diagrams; not curated as such by hand

Text-mined or predicted regulation:
1. E2f4 regulates transcription of [this gene product] [PAZAR, DoRothEA confidence D; PMID 21247883]
2. Gata2 (Endothelial transcription factor GATA-2) regulates transcription of [this gene product] [PAZAR, DoRothEA confidence D; PMID 21808000]
3. Transcription factors without a cited paper, each regulates transcription of [this gene product]: A0A8I5ZMQ8, Foxa1, Hnf4a [ENCODE-distal, PAZAR, DoRothEA confidence D]; A0A8I5ZPH2, A0A8I5ZRK7, Irf3 [ReMap, DoRothEA confidence D]; A0A8I5ZY95 [RegNetwork, TRED, DoRothEA confidence D]; A6IHU9, Gata3 [JASPAR, PAZAR, DoRothEA confidence C]; A6IXY6, A6K7B1, A6KID6, Cebpb, Ep300, Fosl2, Gtf2b, Gtf2f1, Jund, Maff, Max, Polr3a, Rxra, Smarcc1, Smc3, Sp1, Tbp [ENCODE-distal]; Egr1, Esr1, Ets1, Fos, Tfap2c [PAZAR, DoRothEA confidence D]; Myc [ENCODE-distal, ENCODE-proximal]

Target: Hnrnpr-ps2
Identifier: A0A8I5ZQ92